# Protein homeostasis > ubiquitin-proteasome system > ubiquitin-fold protein conjugation > ubiquitin conjugation (ubiquitylation) > ubiquitin-ligase E3 activities > RING-domain E3 ligase activities > E3 ubiquitin ligase (SNIPER)

Organism: Gossypium hirsutum
Source: MapMan bin assignment (PLAZA 5.0)

Genes assigned to this bin (2):
- Gohir.A13G075300
- Gohir.D13G075500

Identifier: 19.2.2.1.4.3.9
Parent bin: Protein homeostasis > ubiquitin-proteasome system > ubiquitin-fold protein conjugation > ubiquitin conjugation (ubiquitylation) > ubiquitin-ligase E3 activities > RING-domain E3 ligase activities
